Pantoea allii MAI6007
=====================

Carbohydrate-active enzymes of this genome, by CAZy family (locus or protein name [GenBank protein]).
Taxonomy ID: 574096
Lineage: cellular organisms; Bacteria; Pseudomonadati; Pseudomonadota; Gammaproteobacteria; Enterobacterales; Erwiniaceae; Pantoea
Glycoside Hydrolases (GH) in 57 proteins; GlycosylTransferases (GT) in 52 proteins; Polysaccharide Lyases (PL) in 1 proteins; Carbohydrate Esterases (CE) in 3 proteins; Carbohydrate-Binding Modules (CBM) in 8 proteins

GH1
  ACRPH4_00140 [XUW43083.1]
  ACRPH4_21375 [XUW45328.1]
  ACRPH4_05455 [XUW44055.1]
  ACRPH4_13200 [XUW41603.1]
  ACRPH4_13840 [XUW41723.1]
  ACRPH4_04475 [XUW43884.1]
  ACRPH4_16635 [XUW42234.1]
GH2
  ACRPH4_19885 [XUW42827.1]
GH3
  ACRPH4_14845 (BglX) [XUW41906.1]
  ACRPH4_10830 [XUW41171.1]
  ACRPH4_13545 (NagZ) [XUW41668.1]
GH4
  ACRPH4_04235 [XUW45030.1]
  ACRPH4_09615 [XUW44822.1]
GH8
  ACRPH4_20985 [XUW43015.1]
GH10
  ACRPH4_19675 [XUW42786.1]
GH13
  ACRPH4_11900 (TreY) [XUW41368.1]
  ACRPH4_09080 (AmyA) [XUW44725.1]
  ACRPH4_01810 [XUW43389.1]
GH15
  ACRPH4_21925 [XUW45220.1]
  ACRPH4_14880 [XUW41913.1]
GH19
  ACRPH4_06755 (fragment) [XUW44291.1]
GH23
  ACRPH4_13330 (EmtA) [XUW41628.1]
  ACRPH4_04215 (MltC) [XUW43837.1]
  ACRPH4_18105 (SltY) [XUW42510.1]
  ACRPH4_05795 (MltF) [XUW44120.1]
GH23+CBM50+CBM50
  ACRPH4_17175 (MltD) [XUW42334.1]
GH24
  ACRPH4_16815 [XUW42268.1]
  ACRPH4_08570 [XUW44632.1]
  ACRPH4_03295 [XUW43667.1]
GH28
  ACRPH4_15690 [XUW42058.1]
  ACRPH4_19925 [XUW45173.1]
GH31
  ACRPH4_02830 [XUW43579.1]
  ACRPH4_03885 [XUW43776.1]
GH32
  ACRPH4_11500 [XUW41294.1]
  ACRPH4_11510 [XUW41296.1]
  ACRPH4_19865 [XUW42823.1]
GH33
  ACRPH4_21545 [XUW45360.1]
GH37
  ACRPH4_13290 (TreA) [XUW41620.1]
  ACRPH4_04125 [XUW45029.1]
GH38
  ACRPH4_08755 (MngB) [XUW44668.1]
GH43
  ACRPH4_17630 [XUW42418.1]
GH51
  ACRPH4_07465 [XUW44423.1]
GH73
  ACRPH4_13670 (FlgJ) [XUW41692.1]
GH77
  ACRPH4_01785 (MalQ) [XUW43384.1]
GH78
  ACRPH4_12760 [XUW41523.1]
GH102
  ACRPH4_04670 (MltA) [XUW43919.1]
GH103
  ACRPH4_04970 (MltB) [XUW43974.1]
GH104
  ACRPH4_07765 [XUW44479.1]
GH127
  ACRPH4_06155 [XUW44189.1]
GH186
  ACRPH4_02935 [XUW43599.1]
  ACRPH4_07325 [XUW44396.1]
  ACRPH4_13825 [XUW45114.1]
GHnc
  ACRPH4_23190 [XUW45611.1]
GT1
  ACRPH4_22245 [XUW45275.1]
  ACRPH4_17560 [XUW42405.1]
GT2
  ACRPH4_21005 (BcsA) [XUW43019.1]
  ACRPH4_07985 [XUW44523.1]
  ACRPH4_19640 [XUW42779.1]
  ACRPH4_15885 [XUW42093.1]
  ACRPH4_14180 [XUW41782.1]
  ACRPH4_00715 [XUW43187.1]
  ACRPH4_00735 [XUW43190.1]
  ACRPH4_19650 [XUW42781.1]
  ACRPH4_07895 [XUW44505.1]
  ACRPH4_18560 [XUW42593.1]
  ACRPH4_07890 [XUW44504.1]
  ACRPH4_00695 [XUW43183.1]
  ACRPH4_13820 (MdoH) [XUW41720.1]
  ACRPH4_21695 (ArnC) [XUW45384.1]
GT2+GT2
  ACRPH4_09120 [XUW44733.1]
GT4
  ACRPH4_00745 [XUW43192.1]
  ACRPH4_07915 [XUW44509.1]
  ACRPH4_00725 [XUW45006.1]
  ACRPH4_07900 [XUW44506.1]
  ACRPH4_00705 [XUW43185.1]
GT5
  ACRPH4_01735 (GlgA) [XUW43374.1]
GT8
  ACRPH4_08185 [XUW44560.1]
GT9
  ACRPH4_00755 (RfaF) [XUW43194.1]
  ACRPH4_00750 (RfaC) [XUW43193.1]
  ACRPH4_13440 [XUW41648.1]
  ACRPH4_00720 [XUW43188.1]
  ACRPH4_00710 (RfaQ) [XUW43186.1]
GT19
  ACRPH4_17300 (LpxB) [XUW42354.1]
GT20
  ACRPH4_09330 (OtsA) [XUW44769.1]
  ACRPH4_12555 [XUW41486.1]
GT26
  ACRPH4_20870 (WecG) [XUW42993.1]
GT28
  ACRPH4_17735 (MurG) [XUW42439.1]
GT30
  ACRPH4_00700 (WaaA) [XUW43184.1]
GT35
  ACRPH4_01780 (MalP) [XUW43383.1]
  ACRPH4_01740 (GlgP) [XUW43375.1]
GT51
  ACRPH4_01870 (MrcA) [XUW43400.1]
  ACRPH4_19475 (MtgA) [XUW42750.1]
  ACRPH4_05905 (PbpC) [XUW44142.1]
  ACRPH4_17455 (MrcB) [XUW42385.1]
GT56
  ACRPH4_20880 [XUW42995.1]
GT81
  ACRPH4_08920 [XUW44696.1]
GT83
  ACRPH4_21710 (ArnT) [XUW45387.1]
GT112
  ACRPH4_22820 [XUW45507.1]
GT119
  ACRPH4_17740 (FtsW) [XUW42440.1]
  ACRPH4_15510 (MrdB) [XUW45128.1]
GT120
  ACRPH4_20875 (WzyE) [XUW42994.1]
GT121
  ACRPH4_00740 [XUW43191.1]
GT122
  ACRPH4_07885 [XUW44503.1]
GTnc
  ACRPH4_22915 [XUW45449.1]
  ACRPH4_10800 [XUW41166.1]
PL38
  ACRPH4_17390 [XUW42372.1]
CE4
  ACRPH4_17090 (PuuE) [XUW42319.1]
CE9
  ACRPH4_15365 (NagA) [XUW42004.1]
CE11
  ACRPH4_17705 (LpxC) [XUW42433.1]
CBM48+GH13
  ACRPH4_11905 (GlgX) [XUW41369.1]
  ACRPH4_01725 (GlgX) [XUW43372.1]
  ACRPH4_11895 (TreZ) [XUW41367.1]
  ACRPH4_01720 (GlgB) [XUW43371.1]
CBM50
  ACRPH4_09515 (MepM) [XUW44803.1]
  ACRPH4_04945 (NlpD) [XUW45037.1]
CBM50+CBM50
  ACRPH4_02600 (AmiB) [XUW43535.1]